Organism: Carica papaya
Source: MapMan bin assignment (PLAZA 5.0)

Steroid 22-alpha-hydroxylase (1):
Cpa.g.sc6.104

Steroid 3-dehydrogenase (1):
Cpa.g.sc19.182

Steroid 5-alpha-reductase (1):
Cpa.g.sc56.108

3-epi-6-deoxocathasterone 23-monooxygenase (1):
Cpa.g.sc25.64

6-deoxocastasterone 6-oxidase (2):
Cpa.g.sc1.155, Cpa.g.sc14.209

MapMan bin: Phytohormone action > brassinosteroid > biosynthesis
Identifier: 11.3.1
Parent bin: Phytohormone action > brassinosteroid
Child terms with annotated genes: Phytohormone action > brassinosteroid > biosynthesis > steroid 22-alpha-hydroxylase (DWF4) (1); Phytohormone action > brassinosteroid > biosynthesis > steroid 3-dehydrogenase (CPD) (1); Phytohormone action > brassinosteroid > biosynthesis > steroid 5-alpha-reductase (DET2) (1); Phytohormone action > brassinosteroid > biosynthesis > 3-epi-6-deoxocathasterone 23-monooxygenase (1); Phytohormone action > brassinosteroid > biosynthesis > 6-deoxocastasterone 6-oxidase (BR6OX) (2)
